A KEGG organism pathway
Organism: Bipolaris zeicola (Eukaryotes > Fungi > Ascomycetes > Dothideomycetes)
Projected from a reference pathway through KEGG orthologs, so not all of it need apply to this organism.

## Genes
COCCADRAFT_34800: hypothetical protein [K11462]
COCCADRAFT_5110: hypothetical protein [K10752]
COCCADRAFT_1204: hypothetical protein [K06689; EC 2.3.2.23]
COCCADRAFT_23035: hypothetical protein [K10276; EC 1.14.11.27]
COCCADRAFT_83820: hypothetical protein [K03094]
COCCADRAFT_8596: hypothetical protein [K11838; EC 3.4.19.12]
COCCADRAFT_33190: hypothetical protein [K03115]
COCCADRAFT_85141: hypothetical protein [K03115]
COCCADRAFT_27237: hypothetical protein [K11805]
COCCADRAFT_81573: hypothetical protein [K14827]
COCCADRAFT_23045: hypothetical protein [K14963]
COCCADRAFT_30528: hypothetical protein [K06067; EC 3.5.1.98]

The pathway described above: Polycomb repressive complex - Bipolaris zeicola
KEGG pathway bze03083
Class: Genetic Information Processing > Chromosome
